Entner-Doudoroff pathway in Actinomadura logoneensis

Class: Carbohydrate metabolism. Proteins placed by automatic annotation (unreviewed entries).

Member: phosphogluconate dehydratase (EC 4.2.1.12). Genes: edd (DZF91_25140, A0A372JFY2)
  6-phospho-D-gluconate = 2-dehydro-3-deoxy-6-phospho-D-gluconate + H2O [RHEA:17277]
